Pathway: Ribosome - Alkaliphilus metalliredigens
KEGG pathway amt03010
Organism: Alkaliphilus metalliredigens (Prokaryotes > Bacteria > Clostridia > Alkaliphilus)
Derived from the reference map by orthology, which does not show that the pathway is active here.
Class: Genetic Information Processing > Translation

## Genes
* Amet_R0001: 16S ribosomal RNA [K01977]
* Amet_R0004: 16S ribosomal RNA [K01977]
* Amet_R0010: 16S ribosomal RNA [K01977]
* Amet_R0014: 16S ribosomal RNA [K01977]
* Amet_R0029: 16S ribosomal RNA [K01977]
* Amet_R0071: 16S ribosomal RNA [K01977]
* Amet_R0096: 16S ribosomal RNA [K01977]
* Amet_R0122: 16S ribosomal RNA [K01977]
* Amet_R0134: 16S ribosomal RNA [K01977]
* Amet_R0137: 16S ribosomal RNA [K01977]
* Amet_R0002: 23S ribosomal RNA [K01980]
* Amet_R0005: 23S ribosomal RNA [K01980]
* Amet_R0012: 23S ribosomal RNA [K01980]
* Amet_R0016: 23S ribosomal RNA [K01980]
* Amet_R0031: 23S ribosomal RNA [K01980]
* Amet_R0070: 23S ribosomal RNA [K01980]
* Amet_R0095: 23S ribosomal RNA [K01980]
* Amet_R0120: 23S ribosomal RNA [K01980]
* Amet_R0133: 23S ribosomal RNA [K01980]
* Amet_R0136: 23S ribosomal RNA [K01980]
* Amet_R0003: 5S ribosomal RNA [K01985]
* Amet_R0006: 5S ribosomal RNA [K01985]
* Amet_R0013: 5S ribosomal RNA [K01985]
* Amet_R0017: 5S ribosomal RNA [K01985]
* Amet_R0032: 5S ribosomal RNA [K01985]
* Amet_R0069: 5S ribosomal RNA [K01985]
* Amet_R0094: 5S ribosomal RNA [K01985]
* Amet_R0119: 5S ribosomal RNA [K01985]
* Amet_R0132: 5S ribosomal RNA [K01985]
* Amet_R0135: 5S ribosomal RNA [K01985]
* Amet_2689: ribosomal protein S2 [K02967]
* Amet_4472: ribosomal protein S3 [K02982]
* Amet_1707: RNA-binding S4 domain protein [K02986]
* Amet_3013: RNA-binding S4 domain protein [K02986]
* Amet_4450: ribosomal protein S4 [K02986]
* Amet_4461: ribosomal protein S5 [K02988]
* Amet_0032: ribosomal protein S6 [K02990]
* Amet_4482: ribosomal protein S7 [K02992]
* Amet_4464: ribosomal protein S8 [K02994]
* Amet_4442: ribosomal protein S9 [K02996]
* Amet_4479: ribosomal protein S10 [K02946]
* Amet_4451: ribosomal protein S11 [K02948]
* Amet_4483: ribosomal protein S12 [K02950]
* Amet_4452: ribosomal protein S13 [K02952]
* Amet_4465: ribosomal protein S14 [K02954]
* Amet_2668: ribosomal protein S15 [K02956]
* Amet_2746: ribosomal protein S16 [K02959]
* Amet_4469: ribosomal protein S17 [K02961]
* Amet_0034: ribosomal protein S18 [K02963]
* Amet_4474: ribosomal protein S19 [K02965]
* Amet_3056: ribosomal protein S20 [K02968]
* Amet_3042: ribosomal protein S21 [K02970]
* Amet_4489: ribosomal protein L1 [K02863]
* Amet_4475: ribosomal protein L2 [K02886]
* Amet_4478: ribosomal protein L3 [K02906]
* Amet_4477: ribosomal protein L4/L1e [K02926]
* Amet_4466: ribosomal protein L5 [K02931]
* Amet_4463: ribosomal protein L6 [K02933]
* Amet_4484: ribosomal protein L7Ae/L30e/S12e/Gadd45 [K07590]
* Amet_4769: ribosomal protein L9 [K02939]
* Amet_4488: ribosomal protein L10 [K02864]
* Amet_4490: ribosomal protein L11 [K02867]
* Amet_4487: ribosomal protein L7/L12 [K02935]
* Amet_4443: ribosomal protein L13 [K02871]
* Amet_4468: ribosomal protein L14 [K02874]
* Amet_4459: ribosomal protein L15 [K02876]
* Amet_4471: ribosomal protein L16 [K02878]
* Amet_4448: ribosomal protein L17 [K02879]
* Amet_4462: ribosomal protein L18 [K02881]
* Amet_2742: ribosomal protein L19 [K02884]
* Amet_1635: ribosomal protein L20 [K02887]
* Amet_2303: ribosomal protein L21 [K02888]
* Amet_4473: ribosomal protein L22 [K02890]
* Amet_4476: Ribosomal protein L25/L23 [K02892]
* Amet_4467: ribosomal protein L24 [K02895]
* Amet_0037: ribosomal 5S rRNA E-loop binding protein Ctc/L25/TL5 [K02897]
* Amet_0038: ribosomal 5S rRNA E-loop binding protein Ctc/L25/TL5 [K02897]
* Amet_2305: ribosomal protein L27 [K02899]
* Amet_2773: ribosomal protein L28 [K02902]
* Amet_4470: ribosomal protein L29 [K02904]
* Amet_4460: ribosomal protein L30 [K02907]
* Amet_0324: ribosomal protein L31 [K02909]
* Amet_2761: ribosomal protein L32 [K02911]
* Amet_4493: ribosomal protein L33 [K02913]
* Amet_4802: ribosomal protein L34 [K02914]
* Amet_1634: ribosomal protein L35 [K02916]
* Amet_4453: ribosomal protein L36 [K02919]
